Organism: Musca domestica. Proteins placed by automatic annotation (unreviewed entries).

Sub-pathway: isopentenyl diphosphate from (R)-mevalonate
Step 1 of 3: mevalonate kinase (EC 2.7.1.36). Genes: T1PGP7
  (R)-mevalonate + ATP = (R)-5-phosphomevalonate + ADP + H(+) [RHEA:17065]

Pathway: isopentenyl diphosphate biosynthesis via mevalonate pathway (isoprenoid biosynthesis) in Musca domestica.
